L-methionine biosynthesis via de novo pathway in Waltera intestinalis

Class: Amino-acid biosynthesis. Proteins placed by automatic annotation (unreviewed entries).

Sub-pathway: L-homoserine from L-aspartate
Step 1 of 3: aspartate kinase (EC 2.7.2.4). Genes: FYJ59_08370 (A0A6L5YJU2)
  L-aspartate + ATP = 4-phospho-L-aspartate + ADP [RHEA:23776]
Step 3 of 3: homoserine dehydrogenase (EC 1.1.1.3). Genes: FYJ59_08375 (A0A6L5YJC0), FYJ59_12835 (A0A6L5YL56)
  L-homoserine + NADP(+) = L-aspartate 4-semialdehyde + NADPH + H(+) [RHEA:15761]

Sub-pathway: L-methionine from L-homocysteine (MetH route)
Step 1 of 1: methionine synthase (EC 2.1.1.13). Genes: FYJ59_06125 (A0A6L5YJK4)
  (6S)-5-methyl-5,6,7,8-tetrahydrofolate + L-homocysteine = (6S)-5,6,7,8-tetrahydrofolate + L-methionine [RHEA:11172]

Sub-pathway: O-acetyl-L-homoserine from L-homoserine
Step 1 of 1: homoserine O-acetyltransferase (EC 2.3.1.31). Genes: metA (FYJ59_02815, A0A6L5YFX7)
  L-homoserine + acetyl-CoA = O-acetyl-L-homoserine + CoA [RHEA:13701]
